One subsystem of AGORA2 Helicobacter hepaticus ATCC 51449, a genome-scale metabolic model of Helicobacter hepaticus ATCC 51449, version 2.01: 11 reactions and 12 genes.
Reactions are grouped by the subsystem they have in other AGORA2 strains.

1. aspartate kinase, irreversible
   L-aspartate + ATP => 4-Phospho-L-aspartate + ADP  (cytoplasm)
   Genes: HH_RS03065

2. aspartate-semialdehyde dehydrogenase, EC 1.2.1.11
   L-Aspartate 4-semialdehyde + NADP+ + phosphate <=> 4-Phospho-L-aspartate + H+ + NADPH  (cytoplasm)
   Genes: HH_RS09050

3. homoserine dehydrogenase (NADH), EC 1.1.1.3
   L-homoserine + NAD+ <=> L-Aspartate 4-semialdehyde + H+ + NADH  (cytoplasm)
   Genes: HH_RS08450

4. homoserine dehydrogenase (NADPH), EC 1.1.1.3
   L-homoserine + NADP+ <=> L-Aspartate 4-semialdehyde + H+ + NADPH  (cytoplasm)
   Genes: HH_RS08450

5. homoserine kinase, EC 2.7.1.39
   ATP + L-homoserine => ADP + H+ + O-phosphonato-L-homoserine(2-)  (cytoplasm)
   Genes: HH_RS04990

6. Threonine Synthase, EC 4.2.3.1
   H2O + O-phosphonato-L-homoserine(2-) => phosphate + L-threonine  (cytoplasm)
   Genes: HH_RS02635

7. L-Threonine Deaminase, EC 4.3.1.19
   L-threonine => 2-Oxobutanoate + Ammonium  (cytoplasm)
   Genes: HH_RS04385

8. 3-Phospho-D-glycerateNAD+ 2-oxidoreductase, EC 1.1.1.95
   3-Phospho-D-glycerate + NAD+ <=> 3-phosphonatooxypyruvate(3-) + H+ + NADH  (cytoplasm)
   Genes: HH_RS00675

9. Phosphoserine Transaminase, EC 2.6.1.52
   3-phosphonatooxypyruvate(3-) + L-glutamate => 2-Oxoglutarate + O-Phospho-L-serine  (cytoplasm)
   Genes: HH_RS04440

10. Phosphoserine Phosphatase (L-Serine), EC 3.1.3.3
   H2O + O-Phospho-L-serine => phosphate + L-serine  (cytoplasm)
   Genes: HH_RS00405 or HH_RS00400 or HH_RS03345

11. Glycine Hydroxymethyltransferase, Reversible, EC 2.1.2.1
   L-serine + 5,6,7,8-Tetrahydrofolate <=> Glycine + H2O + 5,10-Methylenetetrahydrofolate  (cytoplasm)
   Genes: HH_RS08050

Genes: HH_RS09050, HH_RS03065, HH_RS08050, HH_RS08450, HH_RS04990, HH_RS00675, HH_RS04440, HH_RS00405, HH_RS00400, HH_RS03345, HH_RS04385, HH_RS02635

Subsystem: Glycine, serine, alanine, and threonine metabolism